Transport, Inner Membrane in Neptuniibacter caesariensis MED92
Subsystem of EMBL GEMs Neptuniibacter caesariensis MED92, a genome-scale metabolic model of Neptuniibacter caesariensis MED92. It holds 129 reactions and 50 genes.
The model file names no subsystems; reactions are grouped by the subsystem or pathway that their identifiers have in BiGG, VMH, KEGG or MetaCyc, so a group may be only a fragment of its pathway.

1. 1,2 diacylglycerol transport via flipping (periplasm to cytoplasm, n-C16:1) (12DGR161tipp)
   1,2-Diacyl-sn-glycerol (dihexadec-9-enoyl, n-C16:1) [periplasm] => 1,2-Diacyl-sn-glycerol (dihexadec-9-enoyl, n-C16:1) [cytosol]

2. 1,2 diacylglycerol transport via flipping (periplasm to cytoplasm, n-C18:1) (12DGR181tipp)
   1,2-Diacyl-sn-glycerol (dioctadec-11-enoyl, n-C18:1) [periplasm] => 1,2-Diacyl-sn-glycerol (dioctadec-11-enoyl, n-C18:1) [cytosol]

3. 2-Acyl-sn-glycero-3-phosphoethanolamine (n-C12:0) transporter via facilitated diffusion (periplasm) (2AGPE120tipp)
   2-Acyl-sn-glycero-3-phosphoethanolamine (n-C12:0) [periplasm] => 2-Acyl-sn-glycero-3-phosphoethanolamine (n-C12:0) [cytosol]

4. 2-Acyl-sn-glycero-3-phosphoethanolamine (n-C14:0) transporter via facilitated diffusion (periplasm) (2AGPE140tipp)
   2-Acyl-sn-glycero-3-phosphoethanolamine (n-C14:0) [periplasm] => 2-Acyl-sn-glycero-3-phosphoethanolamine (n-C14:0) [cytosol]

5. 2-Acyl-sn-glycero-3-phosphoethanolamine (n-C14:1) transporter via facilitated diffusion (periplasm) (2AGPE141tipp)
   2-Acyl-sn-glycero-3-phosphoethanolamine (n-C14:1) [periplasm] => 2-Acyl-sn-glycero-3-phosphoethanolamine (n-C14:1) [cytosol]

6. 2-Acyl-sn-glycero-3-phosphoethanolamine (n-C16:1) transporter via facilitated diffusion (periplasm) (2AGPE161tipp)
   2-Acyl-sn-glycero-3-phosphoethanolamine (n-C16:1) [periplasm] => 2-Acyl-sn-glycero-3-phosphoethanolamine (n-C16:1) [cytosol]

7. 2-Acyl-sn-glycero-3-phosphoethanolamine (n-C18:1) transporter via facilitated diffusion (periplasm) (2AGPE181tipp)
   2-Acyl-sn-glycero-3-phosphoethanolamine (n-C18:1) [periplasm] => 2-Acyl-sn-glycero-3-phosphoethanolamine (n-C18:1) [cytosol]

8. 2-Acyl-sn-glycero-3-phosphoglycerol (n-C12:0) transporter via facilitated diffusion (periplasm) (2AGPG120tipp)
   2-Acyl-sn-glycero-3-phosphoglycerol (n-C12:0) [periplasm] => 2-Acyl-sn-glycero-3-phosphoglycerol (n-C12:0) [cytosol]

9. 2-Acyl-sn-glycero-3-phosphoglycerol (n-C14:0) transporter via facilitated diffusion (periplasm) (2AGPG140tipp)
   2-Acyl-sn-glycero-3-phosphoglycerol (n-C14:0) [periplasm] => 2-Acyl-sn-glycero-3-phosphoglycerol (n-C14:0) [cytosol]

10. 2-Acyl-sn-glycero-3-phosphoglycerol (n-C14:1) transporter via facilitated diffusion (periplasm) (2AGPG141tipp)
   2-Acyl-sn-glycero-3-phosphoglycerol (n-C14:1) [periplasm] => 2-Acyl-sn-glycero-3-phosphoglycerol (n-C14:1) [cytosol]

11. 2-Acyl-sn-glycero-3-phosphoglycerol (n-C16:0) transporter via facilitated diffusion (periplasm) (2AGPG160tipp)
   2-Acyl-sn-glycero-3-phosphoglycerol (n-C16:0) [periplasm] => 2-Acyl-sn-glycero-3-phosphoglycerol (n-C16:0) [cytosol]

12. 2-Acyl-sn-glycero-3-phosphoglycerol (n-C16:1) transporter via facilitated diffusion (periplasm) (2AGPG161tipp)
   2-Acyl-sn-glycero-3-phosphoglycerol (n-C16:1) [periplasm] => 2-Acyl-sn-glycero-3-phosphoglycerol (n-C16:1) [cytosol]

13. 2-Acyl-sn-glycero-3-phosphoglycerol (n-C18:0) transporter via facilitated diffusion (periplasm) (2AGPG180tipp)
   2-Acyl-sn-glycero-3-phosphoglycerol (n-C18:0) [periplasm] => 2-Acyl-sn-glycero-3-phosphoglycerol (n-C18:0) [cytosol]

14. 2-Acyl-sn-glycero-3-phosphoglycerol (n-C18:1) transporter via facilitated diffusion (periplasm) (2AGPG181tipp)
   2-Acyl-sn-glycero-3-phosphoglycerol (n-C18:1) [periplasm] => 2-Acyl-sn-glycero-3-phosphoglycerol (n-C18:1) [cytosol]

15. D Glycerate 2 phosphate phosphate antiporter periplasm (2PGt6pp)
   Phosphate [cytosol] + D-Glycerate 2-phosphate [periplasm] => D-Glycerate 2-phosphate [cytosol] + Phosphate [periplasm]

16. H+/Isovalerate symport (periplasm) (3MBt2pp)
   H+ [periplasm] + 3-Methylbutanoic acid [periplasm] => H+ [cytosol] + 3-Methylbutanoic acid [cytosol]
   Genes: WP_007021066.1

17. Na+/Isovalerate symport (periplasm) (3MBt4pp)
   Sodium [periplasm] + 3-Methylbutanoic acid [periplasm] => Sodium [cytosol] + 3-Methylbutanoic acid [cytosol]
   Genes: WP_007021066.1

18. 3OXOADPt LPAREN pp RPAREN (3OXOADPt_pp)
   H+ [periplasm] + 3-Oxoadipate [periplasm] <=> H+ [cytosol] + 3-Oxoadipate [cytosol]

19. 3 Phospho D glycerate phosphate antiporter periplasm (3PGt6pp)
   Phosphate [cytosol] + 3-Phospho-D-glycerate [periplasm] => 3-Phospho-D-glycerate [cytosol] + Phosphate [periplasm]

20. 4-hydroxybenzoaldehyde transport in via proton symport  (periplasm) (4HBALDt2pp)
   H+ [periplasm] + 4-Hydroxybenzaldehyde [periplasm] => H+ [cytosol] + 4-Hydroxybenzaldehyde [cytosol]

21. 4 hydroxyphenylacetate transport in via proton symport periplasm (4HOXPACt2pp)
   H+ [periplasm] + 4-Hydroxyphenylacetate [periplasm] => H+ [cytosol] + 4-Hydroxyphenylacetate [cytosol]
   Genes: WP_007022501.1

22. 4-hydroxy-L-threonine transport (4HTHRtrpp)
   H+ [periplasm] + 4-Hydroxy-L-threonine [periplasm] <=> 4-Hydroxy-L-threonine [cytosol] + H+ [cytosol]

23. Cisaconitate transport periplasm (ACONCtupp)
   Cis-Aconitate [periplasm] => Cis-Aconitate [cytosol]

24. Acetate reversible transport via proton symport (periplasm) (ACt2rpp)
   Acetate [periplasm] + H+ [periplasm] <=> Acetate [cytosol] + H+ [cytosol]
   Genes: WP_007021066.1

25. Na+/Acetate symport (periplasm) (ACt4pp)
   Acetate [periplasm] + Sodium [periplasm] <=> Acetate [cytosol] + Sodium [cytosol]
   Genes: WP_007021066.1

26. Adenine transport via proton symport (reversible) (periplasm) (ADEt2rpp)
   Adenine [periplasm] + H+ [periplasm] <=> Adenine [cytosol] + H+ [cytosol]
   Genes: WP_007020267.1

27. Aminoimidazole riboside facilitated transport periplasm (AIRStpp)
   Aminoimidazole-riboside [periplasm] <=> Aminoimidazole-riboside [cytosol]

28. L-alanine transport via ABC system (periplasm) (ALAabcpp)
   ATP [cytosol] + H2O [cytosol] + L-Alanine [periplasm] => ADP [cytosol] + L-Alanine [cytosol] + H+ [cytosol] + Phosphate [cytosol]
   Genes: (WP_007019860.1 and WP_007020327.1 and WP_007020328.1 and WP_007020329.1 and WP_040661558.1) or (WP_007020327.1 and WP_007020328.1 and WP_007020329.1 and WP_007020330.1 and WP_040661558.1)

29. Arsenite transporter via sodium antiport (periplasm) (ASO3t4pp)
   Arsenite [cytosol] + Sodium [periplasm] => Sodium [cytosol] + Arsenite [periplasm]
   Genes: WP_007019980.1

30. L-aspartate transport via ABC system (periplasm) (ASPabcpp), EC 3.6.3.21
   ATP [cytosol] + H2O [cytosol] + L-Aspartate [periplasm] => ADP [cytosol] + L-Aspartate [cytosol] + H+ [cytosol] + Phosphate [cytosol]
   Genes: WP_007021745.1 and WP_007021746.1 and WP_007021747.1 and WP_007022830.1

31. L-aspartate transport in via proton symport (periplasm) (ASPt2pp)
   L-Aspartate [periplasm] + H+ [periplasm] => L-Aspartate [cytosol] + H+ [cytosol]
   Genes: WP_007020498.1

32. Butanol transport via proton symport (periplasm) (BTOHt2rpp)
   H+ [periplasm] + Butanol [periplasm] <=> H+ [cytosol] + Butanol [cytosol]

33. Butyrate transport via proton symport, reversible (periplasm) (BUTt2rpp)
   Butyrate (n-C4:0) [periplasm] + H+ [periplasm] <=> Butyrate (n-C4:0) [cytosol] + H+ [cytosol]
   Genes: WP_007021066.1

34. Butyrate transport via sodium symport (periplasm) (BUTt4pp)
   Butyrate (n-C4:0) [periplasm] + Sodium [periplasm] => Butyrate (n-C4:0) [cytosol] + Sodium [cytosol]
   Genes: WP_007021066.1

35. Benzaldehyde transport in via proton symport (periplasm) (BZALt2pp)
   H+ [periplasm] + Benzaldehyde [periplasm] => H+ [cytosol] + Benzaldehyde [cytosol]

36. Benzoate transport in via proton symport (periplasm) (BZt1pp)
   H+ [periplasm] + Benzoate [periplasm] => H+ [cytosol] + Benzoate [cytosol]
   Genes: WP_007021272.1

37. CO2 transporter via diffusion (periplasm) (CO2tpp)
   CO2 [periplasm] <=> CO2 [cytosol]
   Genes: none (spontaneous)

38. D-arabinose transport via proton symport (periplasm) (DARBt2rpp)
   H+ [periplasm] + D Arabinose [periplasm] => H+ [cytosol] + D Arabinose [cytosol]
   Genes: WP_007022929.1

39. Deoxy D ribose transport via proton symport periplasm (DRIBtpp)
   H+ [periplasm] + Deoxyribose [periplasm] <=> H+ [cytosol] + Deoxyribose [cytosol]

40. Ethanesulfonate transport via ABC system (periplasm) (ETHSO3abcpp)
   ATP [cytosol] + H2O [cytosol] + Ethanesulfonate [periplasm] => ADP [cytosol] + Ethanesulfonate [cytosol] + H+ [cytosol] + Phosphate [cytosol]
   Genes: WP_007020239.1 and WP_007020240.1 and WP_007020241.1

41. Ethanol reversible transport via diffusion (periplasm) (ETOHtrpp)
   Ethanol [periplasm] <=> Ethanol [cytosol]
   Genes: none (spontaneous)

42. Fatty-acid--CoA ligase (isobutanoate transport via vectoral Co-A coupling) (FACOAL40It2pp)
   ATP [cytosol] + CoA [cytosol] + H+ [periplasm] + Isobutyrate [periplasm] => AMP [cytosol] + H+ [cytosol] + Diphosphate [cytosol] + Isobutyryl-CoA [cytosol]
   Genes: WP_007022957.1

43. Fatty-acid--CoA ligase (butanoate transport via vectoral Co-A coupling) (FACOAL40t2pp)
   ATP [cytosol] + CoA [cytosol] + Butyrate (n-C4:0) [periplasm] + H+ [periplasm] => AMP [cytosol] + Butanoyl-CoA [cytosol] + H+ [cytosol] + Diphosphate [cytosol]
   Genes: WP_007022957.1

44. Fatty-acid--CoA ligase (isovalerate transport via vectoral Co-A coupling) (FACOAL50It2pp)
   ATP [cytosol] + CoA [cytosol] + H+ [periplasm] + 3-Methylbutanoic acid [periplasm] => AMP [cytosol] + H+ [cytosol] + Diphosphate [cytosol] + Isovaleryl-CoA [cytosol]
   Genes: WP_007022957.1

45. Iron (II) transport via ABC system (GTP) (periplasm) (FE2Gabcpp)
   GTP [cytosol] + H2O [cytosol] + Fe2+ [periplasm] => Fe2+ [cytosol] + GDP [cytosol] + H+ [cytosol] + Phosphate [cytosol]
   Genes: WP_007021117.1

46. Iron (III) transport via ABC system (GTP) (periplasm) (FE3Gabcpp)
   GTP [cytosol] + H2O [cytosol] + Fe3+ [periplasm] => Fe3+ [cytosol] + GDP [cytosol] + H+ [cytosol] + Phosphate [cytosol]
   Genes: WP_007021117.1

47. Enterochelin transport (secretion) (FEENTERtpp)
   Enterochelin [cytosol] + H+ [periplasm] => H+ [cytosol] + Enterochelin [periplasm]

48. Formamide transport (FOAMtrpp)
   Formamide [cytosol] <=> Formamide [periplasm]

49. L-glutamine transport via ABC system (periplasm) (GLNabcpp), EC 3.6.3.21
   ATP [cytosol] + H2O [cytosol] + L-Glutamine [periplasm] => ADP [cytosol] + L-Glutamine [cytosol] + H+ [cytosol] + Phosphate [cytosol]
   Genes: WP_007021796.1 and WP_007021798.1

50. L-glutamate transport via ABC system (periplasm) (GLUabcpp), EC 3.6.3.21
   ATP [cytosol] + H2O [cytosol] + L-Glutamate [periplasm] => ADP [cytosol] + L-Glutamate [cytosol] + H+ [cytosol] + Phosphate [cytosol]
   Genes: WP_007021745.1 and WP_007021746.1 and WP_007021747.1 and WP_007022830.1

51. L-glutamate transport via proton symport, reversible (periplasm) (GLUt2rpp)
   L-Glutamate [periplasm] + H+ [periplasm] <=> L-Glutamate [cytosol] + H+ [cytosol]
   Genes: WP_007020498.1

52. Sn-Glycerol 3-phosphate transport via ABC system (periplasm) (GLYC3Pabcpp), EC 3.6.3.20
   ATP [cytosol] + H2O [cytosol] + Glycerol 3-phosphate [periplasm] => ADP [cytosol] + Glycerol 3-phosphate [cytosol] + H+ [cytosol] + Phosphate [cytosol]

53. Glycerol transport via channel (periplasm) (GLYCtpp)
   Glycerol [cytosol] <=> Glycerol [periplasm]
   Genes: none (spontaneous)

54. Glutathione export via ABC system (cytoplasm to periplasm) (GTHRDabc2pp)
   ATP [cytosol] + Reduced glutathione [cytosol] + H2O [cytosol] => ADP [cytosol] + H+ [cytosol] + Phosphate [cytosol] + Reduced glutathione [periplasm]
   Genes: WP_007022418.1 or (WP_007020666.1 and WP_007020667.1)

55. Bicarbonate transport (Na/HCO3 cotransport periplasme) (H2CO3_NAt_syn)
   Sodium [periplasm] + Bicarbonate [periplasm] => Bicarbonate [cytosol] + Sodium [cytosol]
   Genes: WP_007022029.1

56. H2O transport via diffusion (periplasm) (H2Otpp)
   H2O [periplasm] <=> H2O [cytosol]
   Genes: none (spontaneous)

57. H2s transport (periplasm) (H2St1pp)
   Hydrogen sulfide [cytosol] => Hydrogen sulfide [periplasm]
   Genes: none (spontaneous)

58. Hydrogen transport diffusion (periplasm) (H2tpp)
   H2 [periplasm] <=> H2 [cytosol]
   Genes: none (spontaneous)

59. Hexanoate transport via proton symport, reversible (periplasm) (HEXt2rpp)
   H+ [periplasm] + Hexanoate (n-C6:0) [periplasm] <=> H+ [cytosol] + Hexanoate (n-C6:0) [cytosol]

60. L-histidine transport via ABC system (periplasm) (HISabcpp), EC 3.6.3.21
   ATP [cytosol] + H2O [cytosol] + L-Histidine [periplasm] => ADP [cytosol] + H+ [cytosol] + L-Histidine [cytosol] + Phosphate [cytosol]
   Genes: (WP_007021796.1 and WP_007021798.1) or (WP_007021745.1 and WP_007021746.1 and WP_007021747.1 and WP_007022830.1)

61. L-histidine reversible transport via proton symport (periplasm) (HISt2rpp)
   H+ [periplasm] + L-Histidine [periplasm] <=> H+ [cytosol] + L-Histidine [cytosol]

62. Hypoxanthine transport (periplasm) (HYXNtpp)
   Hypoxanthine [periplasm] <=> Hypoxanthine [cytosol]

63. ICITt kt (ICITt_kt)
   H+ [periplasm] + Isocitrate [periplasm] <=> H+ [cytosol] + Isocitrate [cytosol]

64. L-isoleucine transport via ABC system (periplasm) (ILEabcpp)
   ATP [cytosol] + H2O [cytosol] + L-Isoleucine [periplasm] => ADP [cytosol] + H+ [cytosol] + L-Isoleucine [cytosol] + Phosphate [cytosol]
   Genes: (WP_007021745.1 and WP_007021746.1 and WP_007021747.1 and WP_007022830.1) or (WP_007019860.1 and WP_007020327.1 and WP_007020328.1 and WP_007020329.1 and WP_040661558.1) or (WP_007020327.1 and WP_007020328.1 and WP_007020329.1 and WP_007020330.1 and WP_040661558.1)

65. Isethionate transport via ABC system (periplasm) (ISETACabcpp)
   ATP [cytosol] + H2O [cytosol] + Isethionic acid [periplasm] => ADP [cytosol] + H+ [cytosol] + Isethionic acid [cytosol] + Phosphate [cytosol]
   Genes: WP_007020239.1 and WP_007020240.1 and WP_007020241.1

66. L-leucine transport via ABC system (periplasm) (LEUabcpp)
   ATP [cytosol] + H2O [cytosol] + L-Leucine [periplasm] => ADP [cytosol] + H+ [cytosol] + L-Leucine [cytosol] + Phosphate [cytosol]
   Genes: (WP_007020327.1 and WP_007020328.1 and WP_007020329.1 and WP_007020330.1) or (WP_007021745.1 and WP_007021746.1 and WP_007021747.1 and WP_007022830.1) or (WP_007019860.1 and WP_007020327.1 and WP_007020328.1 and WP_007020329.1 and WP_040661558.1) or (WP_007020327.1 and WP_007020328.1 and WP_007020329.1 and WP_007020330.1 and WP_040661558.1)

67. Methanol reversible transport via diffusion (periplasm) (MEOHtrpp)
   Methanol [periplasm] <=> Methanol [cytosol]
   Genes: none (spontaneous)

68. L-methionine transport via ABC system (periplasm) (METabcpp)
   ATP [cytosol] + H2O [cytosol] + L-Methionine [periplasm] => ADP [cytosol] + H+ [cytosol] + L-Methionine [cytosol] + Phosphate [cytosol]
   Genes: WP_007021745.1 and WP_007021746.1 and WP_007021747.1 and WP_007022830.1

69. Methanesulfonate transport via ABC system (periplasm) (MSO3abcpp)
   ATP [cytosol] + H2O [cytosol] + Methanesulfonate [periplasm] => ADP [cytosol] + H+ [cytosol] + Methanesulfonate [cytosol] + Phosphate [cytosol]
   Genes: WP_007020239.1 and WP_007020240.1 and WP_007020241.1

70. Nitrate transport in via proton symport (periplasm) (NO3t2pp)
   H+ [periplasm] + Nitrate [periplasm] => H+ [cytosol] + Nitrate [cytosol]

71. Oxaloacetate transport via proton symport 2 H  periplasm (OAAt2_2pp)
   2 H+ [periplasm] + Oxaloacetate [periplasm] => 2 H+ [cytosol] + Oxaloacetate [cytosol]

72. Oxalate:Formate antiporter (periplasm) (OXFOt4pp)
   Formate [cytosol] + Oxalate [periplasm] <=> Oxalate [cytosol] + Formate [periplasm]
   Genes: WP_007020224.1

73. Phosphatidate transport via ABC system (n-C12:0, periplasm) (PA120abcpp)
   ATP [cytosol] + H2O [cytosol] + 1,2-didodecanoyl-sn-glycerol 3-phosphate [cytosol] => ADP [cytosol] + H+ [cytosol] + Phosphate [cytosol] + 1,2-didodecanoyl-sn-glycerol 3-phosphate [periplasm]
   Genes: WP_007020466.1

74. Phosphatidate transport via ABC system (n-C14:0, periplasm) (PA140abcpp)
   ATP [cytosol] + H2O [cytosol] + 1,2-ditetradecanoyl-sn-glycerol 3-phosphate [cytosol] => ADP [cytosol] + H+ [cytosol] + Phosphate [cytosol] + 1,2-ditetradecanoyl-sn-glycerol 3-phosphate [periplasm]
   Genes: WP_007020466.1

75. Phosphatidate transport via ABC system (n-C14:1, periplasm) (PA141abcpp)
   ATP [cytosol] + H2O [cytosol] + 1,2-ditetradec-7-enoyl-sn-glycerol 3-phosphate [cytosol] => ADP [cytosol] + H+ [cytosol] + Phosphate [cytosol] + 1,2-ditetradec-7-enoyl-sn-glycerol 3-phosphate [periplasm]
   Genes: WP_007020466.1

76. Phosphatidate transport via ABC system (n-C16:0, periplasm) (PA160abcpp)
   ATP [cytosol] + H2O [cytosol] + 1,2-dihexadecanoyl-sn-glycerol 3-phosphate [cytosol] => ADP [cytosol] + H+ [cytosol] + Phosphate [cytosol] + 1,2-dihexadecanoyl-sn-glycerol 3-phosphate [periplasm]
   Genes: WP_007020466.1

77. Phosphatidate transport via ABC system (n-C16:1, periplasm) (PA161abcpp)
   ATP [cytosol] + H2O [cytosol] + 1,2-dihexadec-9-enoyl-sn-glycerol 3-phosphate [cytosol] => ADP [cytosol] + H+ [cytosol] + Phosphate [cytosol] + 1,2-dihexadec-9-enoyl-sn-glycerol 3-phosphate [periplasm]
   Genes: WP_007020466.1

78. Phosphatidate transport via ABC system (n-C18:0, periplasm) (PA180abcpp)
   ATP [cytosol] + H2O [cytosol] + 1,2-dioctadecanoyl-sn-glycerol 3-phosphate [cytosol] => ADP [cytosol] + H+ [cytosol] + Phosphate [cytosol] + 1,2-dioctadecanoyl-sn-glycerol 3-phosphate [periplasm]
   Genes: WP_007020466.1

79. Phosphatidate transport via ABC system (n-C18:1, periplasm) (PA181abcpp)
   ATP [cytosol] + H2O [cytosol] + 1,2-dioctadec-11-enoyl-sn-glycerol 3-phosphate [cytosol] => ADP [cytosol] + H+ [cytosol] + Phosphate [cytosol] + 1,2-dioctadec-11-enoyl-sn-glycerol 3-phosphate [periplasm]
   Genes: WP_007020466.1

80. Phenylacetic acid transport via sodium symport MSF (PACt3)
   Sodium [periplasm] + Phenylacetic acid [periplasm] <=> Sodium [cytosol] + Phenylacetic acid [cytosol]

81. Phosphatidylethanolamine transport via ABC system (n-C12:0, periplasm) (PE120abcpp)
   ATP [cytosol] + H2O [cytosol] + Phosphatidylethanolamine (didodecanoyl, n-C12:0) [cytosol] => ADP [cytosol] + H+ [cytosol] + Phosphate [cytosol] + Phosphatidylethanolamine (didodecanoyl, n-C12:0) [periplasm]
   Genes: WP_007020466.1 or WP_007021874.1

82. Phosphatidylethanolamine transport via ABC system (n-C14:0, periplasm) (PE140abcpp)
   ATP [cytosol] + H2O [cytosol] + Phosphatidylethanolamine (ditetradecanoyl, n-C14:0) [cytosol] => ADP [cytosol] + H+ [cytosol] + Phosphate [cytosol] + Phosphatidylethanolamine (ditetradecanoyl, n-C14:0) [periplasm]
   Genes: WP_007020466.1

83. Phosphatidylethanolamine transport via ABC system (n-C14:1, periplasm) (PE141abcpp)
   ATP [cytosol] + H2O [cytosol] + Phosphatidylethanolamine (ditetradec-7-enoyl, n-C14:1) [cytosol] => ADP [cytosol] + H+ [cytosol] + Phosphate [cytosol] + Phosphatidylethanolamine (ditetradec-7-enoyl, n-C14:1) [periplasm]
   Genes: WP_007020466.1

84. Phosphatidylethanolamine transport via ABC system (n-C16:0, periplasm) (PE160abcpp)
   ATP [cytosol] + H2O [cytosol] + Phosphatidylethanolamine (dihexadecanoyl, n-C16:0) [cytosol] => ADP [cytosol] + H+ [cytosol] + Phosphate [cytosol] + Phosphatidylethanolamine (dihexadecanoyl, n-C16:0) [periplasm]
   Genes: WP_007020466.1 or WP_007021874.1

85. Phosphatidylethanolamine transport via ABC system (n-C16:1, periplasm) (PE161abcpp)
   ATP [cytosol] + H2O [cytosol] + Phosphatidylethanolamine (dihexadec-9enoyl, n-C16:1) [cytosol] => ADP [cytosol] + H+ [cytosol] + Phosphate [cytosol] + Phosphatidylethanolamine (dihexadec-9enoyl, n-C16:1) [periplasm]
   Genes: WP_007020466.1 or WP_007021874.1

86. Phosphatidylethanolamine transport via ABC system (n-C18:0, periplasm) (PE180abcpp)
   ATP [cytosol] + H2O [cytosol] + Phosphatidylethanolamine (dioctadecanoyl, n-C18:0) [cytosol] => ADP [cytosol] + H+ [cytosol] + Phosphate [cytosol] + Phosphatidylethanolamine (dioctadecanoyl, n-C18:0) [periplasm]
   Genes: WP_007020466.1 or WP_007021874.1

87. Phosphatidylethanolamine transport via ABC system (n-C18:1, periplasm) (PE181abcpp)
   ATP [cytosol] + H2O [cytosol] + Phosphatidylethanolamine (dioctadec-11-enoyl, n-C18:1) [cytosol] => ADP [cytosol] + H+ [cytosol] + Phosphate [cytosol] + Phosphatidylethanolamine (dioctadec-11-enoyl, n-C18:1) [periplasm]
   Genes: WP_007020466.1 or WP_007021874.1

88. Phosphatidylglycerol transport via ABC system (n-C12:0, periplasm) (PG120abcpp)
   ATP [cytosol] + H2O [cytosol] + Phosphatidylglycerol (didodecanoyl, n-C12:0) [cytosol] => ADP [cytosol] + H+ [cytosol] + Phosphate [cytosol] + Phosphatidylglycerol (didodecanoyl, n-C12:0) [periplasm]
   Genes: WP_007020466.1

89. Phosphatidylglycerol transport via ABC system (n-C14:0, periplasm) (PG140abcpp)
   ATP [cytosol] + H2O [cytosol] + Phosphatidylglycerol (ditetradecanoyl, n-C14:0) [cytosol] => ADP [cytosol] + H+ [cytosol] + Phosphate [cytosol] + Phosphatidylglycerol (ditetradecanoyl, n-C14:0) [periplasm]
   Genes: WP_007020466.1

90. Phosphatidylglycerol transport via ABC system (n-C14:1, periplasm) (PG141abcpp)
   ATP [cytosol] + H2O [cytosol] + Phosphatidylglycerol (ditetradec-7-enoyl, n-C14:1) [cytosol] => ADP [cytosol] + H+ [cytosol] + Phosphate [cytosol] + Phosphatidylglycerol (ditetradec-7-enoyl, n-C14:1) [periplasm]
   Genes: WP_007020466.1

91. Phosphatidylglycerol transport via ABC system (n-C16:0, periplasm) (PG160abcpp)
   ATP [cytosol] + H2O [cytosol] + Phosphatidylglycerol (dihexadecanoyl, n-C16:0) [cytosol] => ADP [cytosol] + H+ [cytosol] + Phosphate [cytosol] + Phosphatidylglycerol (dihexadecanoyl, n-C16:0) [periplasm]
   Genes: WP_007020466.1

92. Phosphatidylglycerol transport via ABC system (n-C16:1, periplasm) (PG161abcpp)
   ATP [cytosol] + H2O [cytosol] + Phosphatidylglycerol (dihexadec-9-enoyl, n-C16:1) [cytosol] => ADP [cytosol] + H+ [cytosol] + Phosphate [cytosol] + Phosphatidylglycerol (dihexadec-9-enoyl, n-C16:1) [periplasm]
   Genes: WP_007020466.1

93. Phosphatidylglycerol transport via ABC system (n-C18:0, periplasm) (PG180abcpp)
   ATP [cytosol] + H2O [cytosol] + Phosphatidylglycerol (dioctadecanoyl, n-C18:0) [cytosol] => ADP [cytosol] + H+ [cytosol] + Phosphate [cytosol] + Phosphatidylglycerol (dioctadecanoyl, n-C18:0) [periplasm]
   Genes: WP_007020466.1

94. Phosphatidylglycerol transport via ABC system (n-C18:1, periplasm) (PG181abcpp)
   ATP [cytosol] + H2O [cytosol] + Phosphatidylglycerol (dioctadec-11-enoyl, n-C18:1) [cytosol] => ADP [cytosol] + H+ [cytosol] + Phosphate [cytosol] + Phosphatidylglycerol (dioctadec-11-enoyl, n-C18:1) [periplasm]
   Genes: WP_007020466.1

95. Phosphatidylglycerophosphate transport via ABC system (n-C12:0, periplasm) (PGP120abcpp)
   ATP [cytosol] + H2O [cytosol] + Phosphatidylglycerophosphate (didodecanoyl, n-C12:0) [cytosol] => ADP [cytosol] + H+ [cytosol] + Phosphate [cytosol] + Phosphatidylglycerophosphate (didodecanoyl, n-C12:0) [periplasm]
   Genes: WP_007020466.1 or WP_007021874.1

96. Phosphatidylglycerophosphate transport via ABC system (n-C14:0, periplasm) (PGP140abcpp)
   ATP [cytosol] + H2O [cytosol] + Phosphatidylglycerophosphate (ditetradecanoyl, n-C14:0) [cytosol] => ADP [cytosol] + H+ [cytosol] + Phosphate [cytosol] + Phosphatidylglycerophosphate (ditetradecanoyl, n-C14:0) [periplasm]
   Genes: WP_007020466.1

97. Phosphatidylglycerophosphate transport via ABC system (n-C14:1, periplasm) (PGP141abcpp)
   ATP [cytosol] + H2O [cytosol] + Phosphatidylglycerophosphate (ditetradec-7-enoyl, n-C14:1) [cytosol] => ADP [cytosol] + H+ [cytosol] + Phosphate [cytosol] + Phosphatidylglycerophosphate (ditetradec-7-enoyl, n-C14:1) [periplasm]
   Genes: WP_007020466.1

98. Phosphatidylglycerophosphate transport via ABC system (n-C16:0, periplasm) (PGP160abcpp)
   ATP [cytosol] + H2O [cytosol] + Phosphatidylglycerophosphate (dihexadecanoyl, n-C16:0) [cytosol] => ADP [cytosol] + H+ [cytosol] + Phosphate [cytosol] + Phosphatidylglycerophosphate (dihexadecanoyl, n-C16:0) [periplasm]
   Genes: WP_007020466.1 or WP_007021874.1

99. Phosphatidylglycerophosphate transport via ABC system (n-C16:1, periplasm) (PGP161abcpp)
   ATP [cytosol] + H2O [cytosol] + Phosphatidylglycerophosphate (dihexadec-9-enoyl, n-C16:1) [cytosol] => ADP [cytosol] + H+ [cytosol] + Phosphate [cytosol] + Phosphatidylglycerophosphate (dihexadec-9-enoyl, n-C16:1) [periplasm]
   Genes: WP_007020466.1 or WP_007021874.1

100. Phosphatidylglycerophosphate transport via ABC system (n-C18:0, periplasm) (PGP180abcpp)
   ATP [cytosol] + H2O [cytosol] + Phosphatidylglycerophosphate (dioctadecanoyl, n-C18:0) [cytosol] => ADP [cytosol] + H+ [cytosol] + Phosphate [cytosol] + Phosphatidylglycerophosphate (dioctadecanoyl, n-C18:0) [periplasm]
   Genes: WP_007020466.1 or WP_007021874.1

101. Phosphatidylglycerophosphate transport via ABC system (n-C18:1, periplasm) (PGP181abcpp)
   ATP [cytosol] + H2O [cytosol] + Phosphatidylglycerophosphate (dioctadec-11-enoyl, n-C18:1) [cytosol] => ADP [cytosol] + H+ [cytosol] + Phosphate [cytosol] + Phosphatidylglycerophosphate (dioctadec-11-enoyl, n-C18:1) [periplasm]
   Genes: WP_007020466.1 or WP_007021874.1

102. H+/Propionate symporter (periplasm) (PPAt2pp)
   H+ [periplasm] + Propionate (n-C3:0) [periplasm] => H+ [cytosol] + Propionate (n-C3:0) [cytosol]
   Genes: WP_007021066.1

103. Na+/Propionate symporter (periplasm) (PPAt4pp)
   Sodium [periplasm] + Propionate (n-C3:0) [periplasm] => Sodium [cytosol] + Propionate (n-C3:0) [cytosol]
   Genes: WP_007021066.1 or WP_007021788.1

104. L-proline transport via ABC system (periplasm) (PROabcpp)
   ATP [cytosol] + H2O [cytosol] + L-Proline [periplasm] => ADP [cytosol] + H+ [cytosol] + Phosphate [cytosol] + L-Proline [cytosol]
   Genes: WP_007021745.1 and WP_007021746.1 and WP_007021747.1 and WP_007022830.1

105. L-proline reversible transport via proton symport (periplasm) (PROt2rpp)
   H+ [periplasm] + L-Proline [periplasm] <=> H+ [cytosol] + L-Proline [cytosol]

106. L-Prolinylglycine (Pro-Gly) transport via ABC system (periplasm) (PROGLYabcpp)
   ATP [cytosol] + H2O [cytosol] + L-Prolinylglycine [periplasm] => ADP [cytosol] + H+ [cytosol] + Phosphate [cytosol] + L-Prolinylglycine [cytosol]

107. Na+/Proline-L symporter (periplasm) (PROt4pp)
   Sodium [periplasm] + L-Proline [periplasm] => Sodium [cytosol] + L-Proline [cytosol]
   Genes: WP_007021788.1

108. Putrescine transport via ABC system (periplasm) (PTRCabcpp), EC 3.6.3.31
   ATP [cytosol] + H2O [cytosol] + Putrescine [periplasm] => ADP [cytosol] + H+ [cytosol] + Phosphate [cytosol] + Putrescine [cytosol]
   Genes: (WP_007022543.1 and WP_007022554.1 and WP_007022555.1 and WP_007022556.1) or (WP_007022554.1 and WP_007022555.1 and WP_007022556.1 and WP_007022560.1)

109. Pyruvate reversible transport via proton symport (periplasm) (PYRt2rpp)
   H+ [periplasm] + Pyruvate [periplasm] <=> H+ [cytosol] + Pyruvate [cytosol]
   Genes: WP_007021066.1

110. Pyruvate transport via sodium symport (PYRt4pp)
   Sodium [periplasm] + Pyruvate [periplasm] => Sodium [cytosol] + Pyruvate [cytosol]
   Genes: WP_007021066.1

111. Succinate transport out via proton antiport (periplasm) (SUCCt3pp)
   Succinate [cytosol] + H+ [periplasm] => H+ [cytosol] + Succinate [periplasm]

112. Taurine transport via ABC system (periplasm) (TAURabcpp), EC 3.6.3.36
   ATP [cytosol] + H2O [cytosol] + Taurine [periplasm] => ADP [cytosol] + H+ [cytosol] + Phosphate [cytosol] + Taurine [cytosol]
   Genes: WP_007020239.1 and WP_007020240.1 and WP_007020241.1

113. L-tyrosine reversible transport via proton symport (periplasm) (TYRt2rpp)
   H+ [periplasm] + L-Tyrosine [periplasm] <=> H+ [cytosol] + L-Tyrosine [cytosol]
   Genes: WP_007019787.1

114. L-valine transport via ABC system (periplasm) (VALabcpp)
   ATP [cytosol] + H2O [cytosol] + L-Valine [periplasm] => ADP [cytosol] + H+ [cytosol] + Phosphate [cytosol] + L-Valine [cytosol]
   Genes: (WP_007021745.1 and WP_007021746.1 and WP_007021747.1 and WP_007022830.1) or (WP_007019860.1 and WP_007020327.1 and WP_007020328.1 and WP_007020329.1 and WP_040661558.1) or (WP_007020327.1 and WP_007020328.1 and WP_007020329.1 and WP_007020330.1 and WP_040661558.1)

115. L-arginine transport via ABC system (periplasm) (ARGabcpp), EC 3.6.3.21
   ATP [cytosol] + H2O [cytosol] + L-Arginine [periplasm] => ADP [cytosol] + L-Arginine [cytosol] + H+ [cytosol] + Phosphate [cytosol]
   Genes: (WP_007021796.1 and WP_007021798.1) or (WP_007021745.1 and WP_007021746.1 and WP_007021747.1 and WP_007022830.1)

116. L-arginine transport out via proton antiport (cytoplasm to periplasm) (ARGt3pp)
   L-Arginine [cytosol] + H+ [periplasm] => H+ [cytosol] + L-Arginine [periplasm]
   Genes: WP_007019492.1

117. Arsenate reversible transport via symport (periplasm) (ASO4rt2rpp)
   H+ [periplasm] + Arsenate [periplasm] <=> Arsenate [cytosol] + H+ [cytosol]

118. Arsenate transporter via sodium antiport (periplasm) (ASO4t4pp)
   Arsenate [cytosol] + Sodium [periplasm] => Sodium [cytosol] + Arsenate [periplasm]
   Genes: WP_007019980.1

119. L-cysteine export via ABC system (cytoplasm to periplasm) (CYSabc2pp), EC 3.6.3.21
   ATP [cytosol] + L-Cysteine [cytosol] + H2O [cytosol] => ADP [cytosol] + H+ [cytosol] + Phosphate [cytosol] + L-Cysteine [periplasm]
   Genes: WP_007020666.1 and WP_007020667.1

120. L-cysteine uptake via ABC system (periplasm) (CYSabcpp), EC 3.6.3.21
   ATP [cytosol] + H2O [cytosol] + L-Cysteine [periplasm] => ADP [cytosol] + L-Cysteine [cytosol] + H+ [cytosol] + Phosphate [cytosol]

121. L-cysteine export via facilitated transport (CYStpp)
   L-Cysteine [cytosol] => L-Cysteine [periplasm]
   Genes: WP_007021175.1 or WP_007022740.1

122. Indole transport via proton symport, irreversible (periplasm) (INDOLEt2pp)
   H+ [cytosol] + Indole [cytosol] => H+ [periplasm] + Indole [periplasm]
   Genes: WP_007020697.1 or (WP_007020697.1 and WP_007020698.1)

123. Indole transport via proton symport, reversible (periplasm) (INDOLEt2rpp)
   H+ [periplasm] + Indole [periplasm] <=> H+ [cytosol] + Indole [cytosol]

124. L-lysine transport via ABC system (periplasm) (LYSabcpp), EC 3.6.3.21
   ATP [cytosol] + H2O [cytosol] + L-Lysine [periplasm] => ADP [cytosol] + H+ [cytosol] + L-Lysine [cytosol] + Phosphate [cytosol]
   Genes: (WP_007021796.1 and WP_007021798.1) or (WP_007019493.1 and WP_007019494.1 and WP_007019495.1 and WP_007019496.1)

125. L-lysine transport out via proton antiport (cytoplasm to periplasm) (LYSt3pp)
   L-Lysine [cytosol] + H+ [periplasm] => H+ [cytosol] + L-Lysine [periplasm]
   Genes: WP_007019492.1 or WP_007023040.1

126. Ammonium transport out via K+ antiport (periplasm) (NH4t4pp)
   Potassium [cytosol] + Ammonium [periplasm] => Ammonium [cytosol] + Potassium [periplasm]
   Genes: WP_007020199.1

127. Nickel transport out via antiport (periplasm) (NI2t4pp)
   Nickel [cytosol] + H+ [periplasm] + Potassium [periplasm] => H+ [cytosol] + Potassium [cytosol] + Nickel [periplasm]

128. L-threonine transport via ABC system (periplasm) (THRabcpp)
   ATP [cytosol] + H2O [cytosol] + L-Threonine [periplasm] => ADP [cytosol] + H+ [cytosol] + Phosphate [cytosol] + L-Threonine [cytosol]
   Genes: (WP_007019860.1 and WP_007020327.1 and WP_007020328.1 and WP_007020329.1 and WP_040661558.1) or (WP_007020327.1 and WP_007020328.1 and WP_007020329.1 and WP_007020330.1 and WP_040661558.1)

129. L-threonine efflux transport via proton antiport (periplasm) (THRt2pp)
   L-Threonine [cytosol] + H+ [periplasm] => H+ [cytosol] + L-Threonine [periplasm]
   Genes: WP_007020526.1

Genes: WP_007021066.1, WP_007022501.1, WP_007020267.1, WP_007019860.1, WP_007020327.1, WP_007020328.1, WP_007020329.1, WP_040661558.1, WP_007020330.1, WP_007021796.1, WP_007021798.1, WP_007021745.1, WP_007021746.1, WP_007021747.1, WP_007022830.1, WP_007019492.1, WP_007019980.1, WP_007020498.1, WP_007021272.1, WP_007020666.1, WP_007020667.1, WP_007021175.1, WP_007022740.1, WP_007022929.1, WP_007020239.1, WP_007020240.1, WP_007020241.1, WP_007022957.1, WP_007021117.1, WP_007022418.1, WP_007022029.1, WP_007020697.1, WP_007020698.1, WP_007019493.1, WP_007019494.1, WP_007019495.1, WP_007019496.1, WP_007023040.1, WP_007020199.1, WP_007020224.1, WP_007020466.1, WP_007021874.1, WP_007021788.1, WP_007022543.1, WP_007022554.1, WP_007022555.1, WP_007022556.1, WP_007022560.1, WP_007020526.1, WP_007019787.1